Pathway: Pentose and glucuronate interconversions - Haliotis rubra (blacklip abalone)
KEGG pathway hrj00040
Organism: Haliotis rubra (blacklip abalone) (Eukaryotes > Animals > other Protostomes > Mollusks)
Derived from the reference map by orthology, which does not show that the pathway is active here.
Class: Metabolism > Carbohydrate metabolism

Glucuronate pathway (uronate pathway) (module M00014, partly present):
(1) UDP-glucose <=> UDP-glucuronate. UDP-glucose + H2O + 2 NAD+ <=> UDP-glucuronate + 2 NADH + 2 H+ (R00286, EC 1.1.1.22). Catalysed by UDPglucose 6-dehydrogenase: 124266231.
(2) UDP-glucuronate <=> beta-D-Glucuronoside. UDP-glucuronate + ROH <=> UDP + beta-D-Glucuronoside (R01383, EC 2.4.1.17). Catalysed by glucuronosyltransferase: 124254159, 124254160, 124254161, 124254162, 124254167, 124254171, 124254182, 124254190, 124266450, 124266844, 124292152, 124272475, 124272887.
(3) beta-D-Glucuronoside => D-Glucuronate. H2O + beta-D-Glucuronoside <=> D-Glucuronate + Alcohol (R01478, EC 3.2.1.31). Catalysed by beta-glucuronidase: 124277234, 124267908, 124260817, 124274433.
(4) D-Glucuronate <=> L-Gulonate. Reaction R01481. No gene is listed for this step.
(5) L-Gulonate <=> 3-Dehydro-L-gulonate. L-Gulonate + NAD+ <=> 3-Dehydro-L-gulonate + NADH + H+ (R02640, EC 1.1.1.45). Catalysed by L-gulonate 3-dehydrogenase: 124282586, 124282594, 124282598, 124282607, 124283055.
(6) 3-Dehydro-L-gulonate <=> L-Xylulose. Reaction R01905. No gene is listed for this step.
(7) L-Xylulose <=> Xylitol. Xylitol + NADP+ <=> L-Xylulose + NADPH + H+ (R01904, EC 1.1.1.10). Catalysed by L-xylulose reductase: 124291673.
(8) Xylitol <=> D-Xylulose. Xylitol + NAD+ <=> D-Xylulose + NADH + H+ (R01896, EC 1.1.1.14). Catalysed by L-iditol 2-dehydrogenase: 124263372, 124266477, 124266519, 124268264, 124284585, 124274398.
(9) D-Xylulose <=> D-Xylulose 5-phosphate. ATP + D-Xylulose <=> ADP + D-Xylulose 5-phosphate (R01639, EC 2.7.1.17). Catalysed by xylulokinase: 124282481.

Further reactions:
* D-Glucose 1-phosphate => UDP-glucose. UTP + D-Glucose 1-phosphate <=> Diphosphate + UDP-glucose (R00289, EC 2.7.7.9). Catalysed by UTP--glucose-1-phosphate uridylyltransferase: 124285386.
* Xylitol <=> D-Xylose. Xylitol + NADP+ <=> D-Xylose + NADPH + H+ (R01431, EC 1.1.1.21). Catalysed by aldehyde reductase: 124264635, 124256117, 124256119, 124267536, 124267537, 124267538, 124268709, 124258499, 124259165, 124259169.
* D-Xylose => D-Xylonolactone. D-Xylose + NADP+ <=> D-Xylonolactone + NADPH + H+ (R01430, EC 1.1.1.179). Catalysed by dihydrodiol dehydrogenase / D-xylose 1-dehydrogenase (NADP): 124267593, 124284299.
* D-Xylose <=> D-Xylulose (R01432, EC 5.3.1.5). Catalysed by xylose isomerase: 124275305.
* D-Ribulose 5-phosphate <=> D-Xylulose 5-phosphate (R01529, EC 5.1.3.1). Catalysed by ribulose-phosphate 3-epimerase: 124266320.
* D-Ribulose <=> D-Ribulose 5-phosphate. ATP + D-Ribulose <=> ADP + D-Ribulose 5-phosphate (R01526, EC 2.7.1.47). Catalysed by D-ribulokinase: 124255084.
* L-Arabitol <=> L-Arabinose. L-Arabitol + NAD+ <=> L-Arabinose + NADH + H+ (R01758, EC 1.1.1.21). Catalysed by aldehyde reductase: 124264635, 124256117, 124256119, 124267536, 124267537, 124267538, 124268709, 124258499, 124259165, 124259169.
* L-Arabitol <=> L-Arabinose. L-Arabitol + NADP+ <=> L-Arabinose + NADPH + H+ (R01759, EC 1.1.1.21). Catalysed by aldehyde reductase: 124264635, 124256117, 124256119, 124267536, 124267537, 124267538, 124268709, 124258499, 124259165, 124259169.
* D-Ribitol 5-phosphate <=> CDP-ribitol. CTP + D-Ribitol 5-phosphate <=> Diphosphate + CDP-ribitol (R02921, EC 2.7.7.40). Catalysed by D-ribitol-5-phosphate cytidylyltransferase: 124279640, 124281372.
